Organism: Medicago truncatula
Source: MapMan bin assignment (PLAZA 5.0)

Ring Complex (7):
Medtr7g117050, Medtr5g081240, Medtr8g011450, Medtr5g004880, Medtr3g101230, Medtr1g088410, Medtr7g093560

Augmin Ring Complex recruiting complex (16):
Medtr4g130490, Medtr2g028220, Medtr5g049150, Medtr4g017150, Medtr4g068700, Medtr1g102640, Medtr4g124060, Medtr6g022730, Medtr1g038570, Medtr2g008230, Medtr3g052180, Medtr7g016900, Medtr3g079220, Medtr5g046560, Medtr5g049170, Medtr6g049240

CCT-interacting folding cofactor (1):
Medtr8g076890

MapMan bin: Cytoskeleton organisation > microtubular network > microtubule Tubulin heterodimer formation
Identifier: 20.1.2
Parent bin: Cytoskeleton organisation > microtubular network
Child terms with annotated genes: Cytoskeleton organisation > microtubular network > microtubule Tubulin heterodimer formation > gamma-Tubulin Ring Complex (gamma-TuRC) (7); Cytoskeleton organisation > microtubular network > microtubule Tubulin heterodimer formation > Augmin gamma-Tubulin Ring Complex recruiting complex (16); Cytoskeleton organisation > microtubular network > microtubule Tubulin heterodimer formation > CCT-interacting tubulin folding cofactor (PLP3) (1)
